FMN biosynthesis in Sulfoacidibacillus thermotolerans

Class: Cofactor biosynthesis. Proteins placed by automatic annotation (unreviewed entries).

Sub-pathway: FMN from riboflavin (ATP route)
Step 1 of 1: riboflavin kinase (EC 2.7.1.26); FAD synthase (EC 2.7.7.2). Genes: BM613_04650 (A0A2U3DAB8)
  riboflavin + ATP = FMN + ADP + H(+) [RHEA:14357]
  FMN + ATP + H(+) = FAD + diphosphate [RHEA:17237]
